# Peptidoglycan biosynthesis - Bacillus arachidis
KEGG pathway bard00550
Organism: Bacillus arachidis (Prokaryotes > Bacteria > Bacilli > Bacillus)
Genes are placed on KEGG's reference pathway by orthology. The organism may not use every step.
Class: Metabolism > Glycan biosynthesis and metabolism

Peptidoglycan is a macromolecule made of long aminosugar strands cross-linked by short peptides. It forms the cell wall in bacteria surrounding the cytoplasmic membrane. The glycan strands are typically comprised of repeating N-acetylglucosamine (GlcNAc) and N-acetylmuramic acid (MurNAc) disaccharides. Each MurNAc is linked to a peptide of three to five amino acid residues. Disaccharide subunits are first assembled on the cytoplasmic side of the bacterial membrane on a polyisoprenoid anchor (lipid I and II). Polymerization of disaccharide subunits by transglycosylases and cross-linking of glycan strands by transpeptidases occur on the other side of the membrane. Bacterial cell wall biosynthesis inhibitors form a major class of antibiotics.

## Reactions
UDP-N-acetyl-alpha-D-glucosamine => UDP-N-acetyl-3-(1-carboxyvinyl)-D-glucosamine. Phosphoenolpyruvate + UDP-N-acetyl-alpha-D-glucosamine <=> UDP-N-acetyl-3-(1-carboxyvinyl)-D-glucosamine + Orthophosphate (R00660, EC 2.5.1.7). Catalysed by UDP-N-acetylglucosamine 1-carboxyvinyltransferase: murA (QRY57_25975), murA (QRY57_26205).
UDP-N-acetyl-3-(1-carboxyvinyl)-D-glucosamine => UDP-N-acetylmuramate. UDP-N-acetylmuramate + NAD+ <=> UDP-N-acetyl-3-(1-carboxyvinyl)-D-glucosamine + NADH + H+ (R03191, EC 1.3.1.98). Catalysed by UDP-N-acetylmuramate dehydrogenase: murB (QRY57_19320), murB (QRY57_24940).
UDP-N-acetylmuramate => UDP-N-acetylmuramoyl-L-alanine. ATP + UDP-N-acetylmuramate + L-Alanine <=> ADP + Orthophosphate + UDP-N-acetylmuramoyl-L-alanine (R03193, EC 6.3.2.8). Catalysed by UDP-N-acetylmuramate--alanine ligase: murC (QRY57_23030).
UDP-N-acetylmuramoyl-L-alanine => UDP-N-acetylmuramoyl-L-alanyl-D-glutamate. ATP + UDP-N-acetylmuramoyl-L-alanine + D-Glutamate <=> ADP + Orthophosphate + UDP-N-acetylmuramoyl-L-alanyl-D-glutamate (R02783, EC 6.3.2.9). Catalysed by UDP-N-acetylmuramoylalanine--D-glutamate ligase: murD (QRY57_19335).
UDP-N-acetylmuramoyl-L-alanyl-gamma-D-glutamyl-L-lysine + D-Alanyl-D-alanine => UDPMurNAc(oyl-L-Ala-D-gamma-Glu-L-Lys-D-Ala-D-Ala). ATP + UDP-N-acetylmuramoyl-L-alanyl-gamma-D-glutamyl-L-lysine + D-Alanyl-D-alanine <=> ADP + Orthophosphate + UDPMurNAc(oyl-L-Ala-D-gamma-Glu-L-Lys-D-Ala-D-Ala) (R04573, EC 6.3.2.10). Catalysed by UDP-N-acetylmuramoyl-tripeptide--D-alanyl-D-alanine ligase: murF (QRY57_02965).
UDPMurNAc(oyl-L-Ala-D-gamma-Glu-L-Lys-D-Ala-D-Ala) + di-trans,poly-cis-Undecaprenyl phosphate => MurAc(oyl-L-Ala-D-gamma-Glu-L-Lys-D-Ala-D-Ala)-diphospho-undecaprenol. UDPMurNAc(oyl-L-Ala-D-gamma-Glu-L-Lys-D-Ala-D-Ala) + di-trans,poly-cis-Undecaprenyl phosphate <=> UMP + MurAc(oyl-L-Ala-D-gamma-Glu-L-Lys-D-Ala-D-Ala)-diphospho-undecaprenol (R05629, EC 2.7.8.13). Catalysed by phospho-N-acetylmuramoyl-pentapeptide-transferase: mraY (QRY57_19340).
MurAc(oyl-L-Ala-D-gamma-Glu-L-Lys-D-Ala-D-Ala)-diphospho-undecaprenol => Undecaprenyl-diphospho-N-acetylmuramoyl-(N-acetylglucosamine)-L-alanyl-gamma-D-glutamyl-L-lysyl-D-alanyl-D-alanine. MurAc(oyl-L-Ala-D-gamma-Glu-L-Lys-D-Ala-D-Ala)-diphospho-undecaprenol + UDP-N-acetyl-alpha-D-glucosamine <=> Undecaprenyl-diphospho-N-acetylmuramoyl-(N-acetylglucosamine)-L-alanyl-gamma-D-glutamyl-L-lysyl-D-alanyl-D-alanine + UDP (R05662, EC 2.4.1.227). Catalysed by UDP-N-acetylglucosamine--N-acetylmuramyl-(pentapeptide) pyrophosphoryl-undecaprenol N-acetylglucosamine transferase: murG (QRY57_19325), QRY57_21015.
UDP-N-acetylmuramoyl-L-alanyl-D-glutamate => UDP-N-acetylmuramoyl-L-alanyl-gamma-D-glutamyl-meso-2,6-diaminopimelate. ATP + UDP-N-acetylmuramoyl-L-alanyl-D-glutamate + meso-2,6-Diaminoheptanedioate <=> ADP + Orthophosphate + UDP-N-acetylmuramoyl-L-alanyl-gamma-D-glutamyl-meso-2,6-diaminopimelate (R02788, EC 6.3.2.13). Catalysed by UDP-N-acetylmuramoyl-L-alanyl-D-glutamate--2,6-diaminopimelate ligase: QRY57_19345.
UDP-N-acetylmuramoyl-L-alanyl-gamma-D-glutamyl-meso-2,6-diaminopimelate + D-Alanyl-D-alanine => UDP-N-acetylmuramoyl-L-alanyl-D-glutamyl-6-carboxy-L-lysyl-D-alanyl-D-alanine. ATP + UDP-N-acetylmuramoyl-L-alanyl-gamma-D-glutamyl-meso-2,6-diaminopimelate + D-Alanyl-D-alanine <=> ADP + Orthophosphate + UDP-N-acetylmuramoyl-L-alanyl-D-glutamyl-6-carboxy-L-lysyl-D-alanyl-D-alanine (R04617, EC 6.3.2.10). Catalysed by UDP-N-acetylmuramoyl-tripeptide--D-alanyl-D-alanine ligase: murF.
UDP-N-acetylmuramoyl-L-alanyl-D-glutamyl-6-carboxy-L-lysyl-D-alanyl-D-alanine + di-trans,poly-cis-Undecaprenyl phosphate => Undecaprenyl-diphospho-N-acetylmuramoyl-L-alanyl-D-glutamyl-meso-2,6-diaminopimeloyl-D-alanyl-D-alanine. UDP-N-acetylmuramoyl-L-alanyl-D-glutamyl-6-carboxy-L-lysyl-D-alanyl-D-alanine + di-trans,poly-cis-Undecaprenyl phosphate <=> UMP + Undecaprenyl-diphospho-N-acetylmuramoyl-L-alanyl-D-glutamyl-meso-2,6-diaminopimeloyl-D-alanyl-D-alanine (R05630, EC 2.7.8.13). Catalysed by phospho-N-acetylmuramoyl-pentapeptide-transferase: mraY.
Undecaprenyl-diphospho-N-acetylmuramoyl-L-alanyl-D-glutamyl-meso-2,6-diaminopimeloyl-D-alanyl-D-alanine => Undecaprenyl-diphospho-N-acetylmuramoyl-(N-acetylglucosamine)-L-alanyl-D-glutamyl-meso-2,6-diaminopimeloyl-D-alanyl-D-alanine. Undecaprenyl-diphospho-N-acetylmuramoyl-L-alanyl-D-glutamyl-meso-2,6-diaminopimeloyl-D-alanyl-D-alanine + UDP-N-acetyl-alpha-D-glucosamine <=> Undecaprenyl-diphospho-N-acetylmuramoyl-(N-acetylglucosamine)-L-alanyl-D-glutamyl-meso-2,6-diaminopimeloyl-D-alanyl-D-alanine + UDP (R05032, EC 2.4.1.227). Catalysed by UDP-N-acetylglucosamine--N-acetylmuramyl-(pentapeptide) pyrophosphoryl-undecaprenol N-acetylglucosamine transferase: murG, QRY57_21015.
UDP-N-acetyl-3-(1-carboxyvinyl)-D-glucosamine => UDP-N-acetylmuramate. UDP-N-acetylmuramate + NADP+ <=> UDP-N-acetyl-3-(1-carboxyvinyl)-D-glucosamine + NADPH + H+ (R03192, EC 1.3.1.98). Catalysed by UDP-N-acetylmuramate dehydrogenase: murB.
D-Alanine <=> D-Alanyl-D-alanine. ATP + 2 D-Alanine <=> ADP + Orthophosphate + D-Alanyl-D-alanine (R01150, EC 6.3.2.4). Catalysed by D-alanine-D-alanine ligase: QRY57_16515, QRY57_02960.
di-trans,poly-cis-Undecaprenol => di-trans,poly-cis-Undecaprenyl phosphate. ATP + di-trans,poly-cis-Undecaprenol <=> ADP + di-trans,poly-cis-Undecaprenyl phosphate (R05626, EC 2.7.1.66). Catalysed by undecaprenol kinase: QRY57_21250.
trans,trans-Farnesyl diphosphate => di-trans,poly-cis-Undecaprenyl diphosphate. trans,trans-Farnesyl diphosphate + 8 Isopentenyl diphosphate <=> di-trans,poly-cis-Undecaprenyl diphosphate + 8 Diphosphate (R06447, EC 2.5.1.31). Catalysed by undecaprenyl diphosphate synthase: QRY57_18885.
di-trans,poly-cis-Undecaprenyl diphosphate => di-trans,poly-cis-Undecaprenyl phosphate. di-trans,poly-cis-Undecaprenyl diphosphate + H2O <=> di-trans,poly-cis-Undecaprenyl phosphate + Orthophosphate (R05627, EC 3.6.1.27). Catalysed by undecaprenyl-diphosphatase: QRY57_13615, bacA (QRY57_03225), bacA (QRY57_08695); undecaprenyl-diphosphatase: QRY57_11805, QRY57_13545, QRY57_13830, QRY57_23445, QRY57_10285.

## Other genes on the map
QRY57_12870: PBP1A family penicillin-binding protein [K05366; EC 2.4.99.28, 3.4.16.4]
QRY57_09520: PBP1A family penicillin-binding protein [K05366; EC 2.4.99.28, 3.4.16.4]
QRY57_07055: PBP1A family penicillin-binding protein [K12555; EC 2.4.99.28, 3.4.16.4]
QRY57_09045: PBP1A family penicillin-binding protein [K12555; EC 2.4.99.28, 3.4.16.4]
QRY57_26385: PBP1A family penicillin-binding protein [K21464; EC 2.4.99.28, 3.4.16.4]
QRY57_19355: penicillin-binding transpeptidase domain-containing protein [K08724]
QRY57_19350: stage V sporulation protein D [K08384]
QRY57_15325: penicillin-binding transpeptidase domain-containing protein [K21465]
QRY57_21110: penicillin-binding protein 2 [K21465]
QRY57_11045: D-alanyl-D-alanine carboxypeptidase family protein [K07258; EC 3.4.16.4]
QRY57_13410: D-alanyl-D-alanine carboxypeptidase family protein [K07258; EC 3.4.16.4]
QRY57_20160: D-alanyl-D-alanine carboxypeptidase family protein [K07258; EC 3.4.16.4]
QRY57_24695: D-alanyl-D-alanine carboxypeptidase [K07258; EC 3.4.16.4]
QRY57_26455: serine hydrolase [K07258; EC 3.4.16.4]
QRY57_01710: D-alanyl-D-alanine carboxypeptidase family protein [K07258; EC 3.4.16.4]
QRY57_08165: D-alanyl-D-alanine carboxypeptidase family protein [K07258; EC 3.4.16.4]
QRY57_09120: D-alanyl-D-alanine carboxypeptidase family protein [K07258; EC 3.4.16.4]
QRY57_11520: M15 family metallopeptidase [K07260; EC 3.4.17.14]
QRY57_22185: M15 family metallopeptidase [K07260; EC 3.4.17.14]

## Compounds on the reference map, across all species
UDP-N-acetyl-alpha-D-glucosamine; D-Alanine; trans,trans-Farnesyl diphosphate; UDP-N-acetylmuramoyl-L-alanyl-D-glutamate; D-Alanyl-D-alanine; UDP-N-acetylmuramate; UDP-N-acetylmuramoyl-L-alanine; di-trans,poly-cis-Undecaprenyl diphosphate; UDP-N-acetyl-3-(1-carboxyvinyl)-D-glucosamine; UDPMurNAc(oyl-L-Ala-D-gamma-Glu-L-Lys-D-Ala-D-Ala); MurAc(oyl-L-Ala-D-gamma-Glu-L-Lys-D-Ala-D-Ala)-diphospho-undecaprenol; UDP-N-acetylmuramoyl-L-alanyl-gamma-D-glutamyl-meso-2,6-diaminopimelate; UDP-N-acetylmuramoyl-L-alanyl-D-glutamyl-6-carboxy-L-lysyl-D-alanyl-D-alanine; UDP-N-acetylmuramoyl-L-alanyl-gamma-D-glutamyl-L-lysine; Undecaprenyl-diphospho-N-acetylmuramoyl-(N-acetylglucosamine)-L-alanyl-gamma-D-glutamyl-L-lysyl-D-alanyl-D-alanine; Undecaprenyl-diphospho-N-acetylmuramoyl-(N-acetylglucosamine)-L-alanyl-D-isoglutaminyl-L-lysyl-D-alanyl-D-alanine; Undecaprenyl-diphospho-N-acetylmuramoyl-(N-acetylglucosamine)-L-alanyl-D-isoglutaminyl-L-lysyl-(glycyl)5-D-alanyl-D-alanine; Crosslinked peptidoglycan; Undecaprenyl-diphospho-N-acetylmuramoyl-L-alanyl-D-glutamyl-meso-2,6-diaminopimeloyl-D-alanyl-D-alanine; Undecaprenyl-diphospho-N-acetylmuramoyl-(N-acetylglucosamine)-L-alanyl-D-glutamyl-meso-2,6-diaminopimeloyl-D-alanyl-D-alanine; Undecaprenyl-diphospho-N-acetylmuramoyl-(N-acetylglucosamine)-L-alanyl-D-isoglutaminyl-L-lysyl-(glycyl)-D-alanyl-D-alanine; Undecaprenyl-diphospho-N-acetylmuramoyl-(N-acetylglucosamine)-L-alanyl-D-isoglutaminyl-L-lysyl-(glycyl)3-D-alanyl-D-alanine; Undecaprenyl-diphospho-N-acetylmuramoyl-(N-acetylglucosamine)-L-alanyl-gamma-D-glutamyl-L-lysyl-(L-alanyl-L-alanyl)-D-alanyl-D-alanine; Undecaprenyl-diphospho-N-acetylmuramoyl-(N-acetylglucosamine)-L-alanyl-gamma-D-glutamyl-L-lysyl-(L-alanyl)-D-alanyl-D-alanine; di-trans,poly-cis-Undecaprenyl phosphate; di-trans,poly-cis-Undecaprenol; UDP-N-acetyl-alpha-D-muramoyl-L-alanyl-L-glutamate

## Related pathways
D-Amino acid metabolism; Amino sugar and nucleotide sugar metabolism; Terpenoid backbone biosynthesis
